A KEGG organism pathway
Organism: Cariama cristata (Red-legged seriema) (Eukaryotes > Animals > Birds > Cariamiformes)
The steps and any description are KEGG's general ones. This genome's genes are matched to them by orthology.

[Reactions]
* Phosphatidylcholine => Linoleate. Phosphatidylcholine + H2O <=> 1-Acyl-sn-glycero-3-phosphocholine + Linoleate (R07064, EC 3.1.1.4). Catalysed by secretory phospholipase A2: 104168701, PLA2G12A (104154688), 104161261, PLA2G2E (104161264), PLA2G2D (104161265), 104157895, PLA2G1B (104156311), PLA2G10 (104163086); cytosolic phospholipase A2: 104169098, 104158047, 104158048, 104158049, PLA2G4F (104158051), 104158053, 104158055, 104158056, PLA2G4A (104159478); calcium-independent phospholipase A2: PLA2G6 (104162865).
* Linoleate => 9(10)-EpOME. Linoleate + Oxygen + NADPH + H+ <=> 9(10)-EpOME + NADP+ + H2O (R07055, EC 1.14.14.1). Catalysed by cytochrome P450 family 2 subfamily C: 104159509, 104168852; cytochrome P450 family 2 subfamily J: 104159712; cytochrome P450 family 3 subfamily A: 104158338.
* Linoleate => 12(13)-EpOME. Linoleate + Oxygen + NADPH + H+ <=> 12(13)-EpOME + NADP+ + H2O (R07056, EC 1.14.14.1). Catalysed by cytochrome P450 family 2 subfamily C: 104159509, 104168852; cytochrome P450 family 2 subfamily J: 104159712; cytochrome P450 family 3 subfamily A: 104158338.

Name of this pathway: Linoleic acid metabolism - Cariama cristata (Red-legged seriema)
KEGG pathway ccri00591
Class: Metabolism > Lipid metabolism
